Organism: Bartonella ancashensis. Proteins placed by automatic annotation (unreviewed entries).

Member: enoyl-[acyl-carrier-protein] reductase (NADH) (EC 1.3.1.9). Genes: PU02_0566 (A0A0M4LI81), PU02_1250 (A0A0M4LKM5)
  a 2,3-saturated acyl-[ACP] + NAD(+) = a (2E)-enoyl-[ACP] + NADH + H(+) [RHEA:10240]
Member: beta-ketoacyl-[acyl-carrier-protein] synthase III (EC 2.3.1.180). Genes: fabH (PU02_1033, A0A0M4LTD6)
  malonyl-[ACP] + acetyl-CoA + H(+) = 3-oxobutanoyl-[ACP] + CO2 + CoA [RHEA:12080]
Member: 3-hydroxyacyl-[acyl-carrier-protein] dehydratase (EC 4.2.1.59). Genes: PU02_0568 (A0A0M4LG79)
  a (3R)-hydroxyacyl-[ACP] = a (2E)-enoyl-[ACP] + H2O [RHEA:13097]
Member: 3-oxoacyl-[acyl-carrier-protein] reductase (EC 1.1.1.100). Genes: PU02_1161 (A0A0M3T372)
  a (3R)-hydroxyacyl-[ACP] + NADP(+) = a 3-oxoacyl-[ACP] + NADPH + H(+) [RHEA:17397]
Member: beta-ketoacyl-[acyl-carrier-protein] synthase I (EC 2.3.1.41); beta-ketoacyl-[acyl-carrier-protein] synthase II (EC 2.3.1.179). Genes: PU02_1159 (A0A0M5KSS8)
  a fatty acyl-[ACP] + malonyl-[ACP] + H(+) = a 3-oxoacyl-[ACP] + holo-[ACP] + CO2 [RHEA:22836]
  (9Z)-hexadecenoyl-[ACP] + malonyl-[ACP] + H(+) = 3-oxo-(11Z)-octadecenoyl-[ACP] + holo-[ACP] + CO2 [RHEA:55040]
Other members. Genes: PU02_1024 (A0A0M4L8M6), acpP (PU02_1160, A0A0M4M4B1)

Pathway: fatty acid biosynthesis (lipid metabolism) in Bartonella ancashensis.
